Organism: Porphyromonas crevioricanis. Proteins placed by automatic annotation (unreviewed entries).

Sub-pathway: carbamoyl phosphate from bicarbonate
Step 1 of 1: carbamoyl-phosphate synthase (glutamine-hydrolyzing) (EC 6.3.5.5). Genes: carA (NCTC12858_01548, A0A0A2FF89)
  hydrogencarbonate + L-glutamine + 2 ATP + H2O = carbamoyl phosphate + L-glutamate + 2 ADP + phosphate + 2 H(+) [RHEA:18633]
  L-glutamine + H2O = L-glutamate + NH4(+) [RHEA:15889]

Not placed at a step:
Other members. Genes: argR (NCTC12858_01467, A0A2X4PP09)

Pathway: L-arginine biosynthesis (amino-acid biosynthesis) in Porphyromonas crevioricanis.
